One subsystem of AGORA2 Bacillus vallismortis DV1 F 3, a genome-scale metabolic model of Bacillus vallismortis DV1 F 3, version 2.01: 28 reactions and 32 genes.

- O-Acetyl-L-homoserine + Reduced thioredoxin + thiosulfate(2-) <=> Acetate + H+ + L-homocysteine + Sulfite + Oxidized thioredoxin in the cytosol. O-Acetyl-L-homoserine acetate-lyase (EC 2.5.1.49), encoded by 1051502.3.peg.1963. MetaNetX MNXR93985.
- O-Acetyl-L-serine + Reduced thioredoxin + thiosulfate(2-) <=> Acetate + L-cysteine + H+ + Sulfite + Oxidized thioredoxin in the cytosol. cysteine synthase (Thiosulfate) (EC 2.5.1.47), encoded by 1051502.3.peg.2124 or 1051502.3.peg.3524. MetaNetX MNXR82091.
- L-cysteine + H2O => Hydrogen sulfide + Ammonium + Pyruvate in the cytosol. Cysteine Desulfhydrase (EC 4.4.1.1), encoded by g.23549.CDS.366 or g.23549.CDS.2022. MetaNetX MNXR82085.
- O-Acetyl-L-serine + Hydrogen sulfide => Acetate + L-cysteine + H+ in the cytosol. cysteine synthase (EC 2.5.1.47), encoded by 1051502.3.175_8.peg or 1051502.3.2124_5.peg or 1051502.3.3524_5.peg. MetaNetX MNXR30965.
- O-Acetyl-L-homoserine + L-cysteine => Acetate + L-cystathionine + H+ in the cytosol. O-Acetyl-L-homoserine succinate-lyase (adding cysteine) (EC 2.5.1.48), encoded by 1051502.3.1963.peg. MetaNetX MNXR79604.
- L-cystathionine + H2O => 2-Oxobutanoate + L-cysteine + Ammonium in the cytosol. Cystathionine G-Lyase (EC 4.4.1.1), encoded by g.23549.CDS.366. Rhea 14008; KEGG R01001; MetaNetX MNXR97012.
- L-cysteine + O-Succinyl-L-homoserine <=> L-cystathionine + H+ + Succinate in the cytosol. O-succinylhomoserine lyase reversible (EC 4.2.99.9), encoded by 1051502.3.peg.1963. MetaNetX MNXR15065.
- L-cystathionine + H2O => L-homocysteine + Ammonium + Pyruvate in the cytosol. cystathionine b-lyase (EC 4.4.1.8), encoded by 1051502.3.1964_18.peg. MetaNetX MNXR93712.
- L-homocysteine + L-serine => L-cystathionine + H2O in the cytosol. Cystathionine Beta-Synthase (EC 4.2.1.22), encoded by 1051502.3.175_8.peg or 1051502.3.2124_5.peg or 1051502.3.3524_5.peg. Rhea 10115; KEGG R01290; MetaNetX MNXR97019.
- 5-Methyltetrahydrofolate + L-homocysteine => H+ + L-methionine + 5,6,7,8-Tetrahydrofolate in the cytosol. Methionine Synthase (EC 2.1.1.13), encoded by 1051502.3.4162.peg. Rhea 11175; KEGG R00946; MetaNetX MNXR101481.
- ATP + H2O + L-methionine => S-Adenosyl-L-methionine + phosphate + Diphosphate in the cytosol. Methionine Adenosyltransferase (EC 2.5.1.6), encoded by g.23549.CDS.2410. Rhea 21083; KEGG R00177; MetaNetX MNXR101407.
- 5 Methyltetrahydropteroyltri L glutamate + S-Adenosyl-L-homocysteine + H+ <=> S-Adenosyl-L-methionine + Tetrahydropteroyltri L glutamate in the cytosol. Methyltransferase (EC 2.1.1.-), encoded by g.23549.CDS.3160. MetaNetX MNXR29256.
- S-Adenosyl-L-methionine + DNA cytosine => S-Adenosyl-L-homocysteine + DNA 5-methylcytosine + H+ in the cytosol. S-Adenosyl-L-methionine DNA cytosine-5--methyltransferase, encoded by g.23549.CDS.71. MetaNetX MNXR59724.
- S-Adenosyl-L-homocysteine + H2O <=> Adenine + S-Ribosyl-L-homocysteine in the cytosol. S-adenosylhomocysteine nucleosidase reversible (EC 3.2.2.9), encoded by (g.23549.CDS.119 or g.23549.CDS.3452) and (g.23549.CDS.3452 or g.23549.CDS.119). MetaNetX MNXR579.
- S-Ribosyl-L-homocysteine => 4,5-dihydroxy-2,3-pentanedione + L-homocysteine in the cytosol. S-ribosylhomocysteine cleavage enzyme (EC 4.4.1.21), encoded by g.23549.CDS.2133. MetaNetX MNXR4623.
- 5 Methyltetrahydropteroyltri L glutamate + L-homocysteine => L-methionine + Tetrahydropteroyltri L glutamate in the cytosol. 5 methyltetrahydropteroyltriglutamate homocysteine S methyltransferase (EC 2.1.1.14), encoded by 1051502.3.3096_18.peg. MetaNetX MNXR7613.
- L-Methionine Sulfoxide + Reduced thioredoxin <=> H2O + L-methionine + Oxidized thioredoxin in the cytosol. L-methionine-S-oxide reductase, reversible (EC 1.8.4.13, 1.8.4.14), encoded by g.23549.CDS.4201. MetaNetX MNXR83306.
- Hydrogen sulfide + O-Succinyl-L-homoserine => H+ + L-homocysteine + Succinate in the cytosol. O-succinylhomoserine lyase (H2S), irreversible (EC 4.2.99.9), encoded by 1051502.3.peg.1963. MetaNetX MNXR32404.
- 1,2-Dihydroxy-5-(Methylthio)Pent-1-En-3-One + O2 => 2-keto-4-methylthiobutyrate + Formate + H+ in the cytosol. Acireductone Dixoygenase 1 (Homo Sapiens), encoded by g.23549.CDS.1230. MetaNetX MNXR81721.
- 2-keto-4-methylthiobutyrate + L-glutamate => 2-Oxoglutarate + L-methionine in the cytosol. 2-keto-4-methylthiobutyrate transamination (EC 2.6.1.5, 2.6.1.57), encoded by g.23549.CDS.1582. KEGG R07396; MetaNetX MNXR95923.
- 2-Hydroxy-3-keto-5-methylthiopentenyl-1-phosphate => 2,3-diketo-5-methylthio-1-phosphopentane in the cytosol. 2-Hydroxy-3-keto-5-methylthiopentenyl-1-phosphate isomerase (EC 5.3.2.5), encoded by g.23549.CDS.1159. MetaNetX MNXR20759.
- L-homoserine + Succinyl-CoA => CoA + O-Succinyl-L-homoserine in the cytosol. homoserine O-succinyltransferase (EC 2.3.1.46), encoded by 1051502.3.287.peg. MetaNetX MNXR3051.
- H2O + O-Succinyl-L-homoserine => 2-Oxobutanoate + H+ + Ammonium + Succinate in the cytosol. O-succinylhomoserine lyase (elimination), encoded by g.23549.CDS.2870.
- 3-Mercaptolactate + NAD+ <=> H+ + 3-mercaptopyruvate + NADH in the cytosol. 3-Mercaptolactate:NAD+ Oxidoreductase (EC 1.1.1.27), encoded by g.23549.CDS.4010. MetaNetX MNXR69411.
- hydrogen cyanide + 3-mercaptopyruvate => H+ + Pyruvate + thiocyanate in the cytosol. 3-Mercaptopyruvate Sulfurtransferase (EC 2.8.1.2), encoded by g.23549.CDS.2264. KEGG R03106; MetaNetX MNXR101422.
- Phosphoadenosine phosphosulfate + Reduced thioredoxin => 2 H+ + adenosine 3,5-bismonophosphate(4-) + Sulfite + Oxidized thioredoxin in the cytosol. RE3009C, encoded by (g.23549.CDS.737 or g.23549.CDS.1718) and (g.23549.CDS.737 or g.23549.CDS.1718). MetaNetX MNXR83571.
- Acetyl-CoA + L-serine => O-Acetyl-L-serine + CoA in the cytosol. Serine acetyltransferase (EC 2.3.1.30), encoded by 1051502.3.16_1.peg or 1051502.3.884_3.peg. MetaNetX MNXR4808.
- L-serine => Ammonium + Pyruvate in the cytosol. L-Serine Ammonia-Lyase Ec:4.3.1.17, encoded by g.23549.CDS.649 and g.23549.CDS.84. MetaNetX MNXR84190.

Subsystem: Methionine and cysteine metabolism